Clusters of the STRING functional association network
Organism: Zunongwangia profunda SM-A87
Each line gives the genes, then the name.

ZPR_RS04875, ZPR_RS04880, ZPR_RS14555, ZPR_RS14560, ZPR_RS22330, ZPR_RS22335 -> Vitamin transport, and Susd and RagB outer membrane lipoprotein
ZPR_RS03380, ZPR_RS03385, ZPR_RS12015, ZPR_RS12020, ZPR_RS13735, ZPR_RS13740, ZPR_RS13745, ZPR_RS13750, ZPR_RS15070, ZPR_RS23725, ZPR_RS23730, ZPR_RS15080, ZPR_RS15085, ZPR_RS15210, ZPR_RS15215, ZPR_RS18385, ZPR_RS18390, ZPR_RS19730, ZPR_RS19735, ZPR_RS19990, ZPR_RS19995, ZPR_RS20000 -> Mixed, incl. SusD-like 2, and TonB dependent receptor
ZPR_RS13735, ZPR_RS13740, ZPR_RS13745, ZPR_RS13750, ZPR_RS15070, ZPR_RS23725, ZPR_RS23730, ZPR_RS15080, ZPR_RS15085, ZPR_RS15210, ZPR_RS15215, ZPR_RS19730, ZPR_RS19735 -> Mixed, incl. SusD-like 2, and Twin-arginine translocation pathway, signal sequence, bacterial/archaeal
ZPR_RS15070, ZPR_RS23725, ZPR_RS23730, ZPR_RS15080, ZPR_RS15085 -> Mixed, incl. Type I phosphodiesterase/nucleotide pyrophosphatase/phosphate transferase, and Susd and RagB outer membrane lipoprotein
ZPR_RS00020, recA, ZPR_RS00475, ZPR_RS00610, uvrC, recJ, rnhA, dinB, tadA, polA, ruvB, ruvA, dinB-2, ZPR_RS03055, ZPR_RS03295, rnhB, ZPR_RS03735, ZPR_RS05920, recF, ZPR_RS07155, uvrA, ZPR_RS22490, dnaN, ZPR_RS08725, ZPR_RS08730, ZPR_RS08735, dnaX, recQ, nth, ZPR_RS12075, ZPR_RS12110, gyrA, ZPR_RS12480, ung, sbcD, ZPR_RS13650, holA, uvrB, ZPR_RS15270, ZPR_RS15325, ZPR_RS16850, ZPR_RS22665, dnaA, ZPR_RS17535, gyrB, ZPR_RS19615, topA, ruvC, dnaE, ZPR_RS21455, mfd -> Mixed, incl. DNA repair, and DNA replication
ZPR_RS00020, recA, ZPR_RS00475, uvrC, recJ, rnhA, dinB, polA, ruvB, ruvA, dinB-2, ZPR_RS03055, ZPR_RS03295, rnhB, ZPR_RS03735, ZPR_RS05920, recF, ZPR_RS07155, uvrA, ZPR_RS22490, dnaN, ZPR_RS08725, ZPR_RS08730, ZPR_RS08735, dnaX, recQ, ZPR_RS12110, gyrA, sbcD, ZPR_RS13650, holA, uvrB, ZPR_RS15325, ZPR_RS16850, ZPR_RS22665, dnaA, ZPR_RS17535, gyrB, ZPR_RS19615, topA, ruvC, dnaE, mfd -> Mixed, incl. Homologous recombination, and Nucleotide-excision repair
ZPR_RS03380, ZPR_RS03385, ZPR_RS12015, ZPR_RS12020, ZPR_RS18385, ZPR_RS18390 -> Mixed, incl. TonB-dependent siderophore receptor, and Starch-binding associating with outer membrane
ZPR_RS00020, uvrC, ruvB, ruvA, ZPR_RS03055, ZPR_RS05920, recF, ZPR_RS07155, uvrA, ZPR_RS08725, ZPR_RS08730, dnaX, ZPR_RS12110, gyrA, holA, uvrB, ZPR_RS15325, ZPR_RS22665, dnaA, gyrB, ruvC, dnaE, mfd -> Homologous recombination, and Nucleotide-excision repair
serS, ZPR_RS08265, ZPR_RS08270, ZPR_RS08275, ZPR_RS08280, ZPR_RS08285, ZPR_RS08290, ZPR_RS08295, ZPR_RS22485, ZPR_RS11885, ZPR_RS11890, ZPR_RS23590, ZPR_RS11895, ZPR_RS11905, ZPR_RS15130, ZPR_RS15135, ZPR_RS15140, ZPR_RS15145, ZPR_RS21040 -> Mixed, incl. Translational readthrough, and Susd and RagB outer membrane lipoprotein
ZPR_RS08270, ZPR_RS08275, ZPR_RS08280, ZPR_RS08285, ZPR_RS08290, ZPR_RS08295 -> Mixed, incl. Translational readthrough, and Secretin and TonB N terminus short domain
uvrC, recF, uvrA, ZPR_RS12110, gyrA, uvrB, dnaA, gyrB, mfd -> Nucleotide-excision repair, and DNA topoisomerase, type IIA-like domain superfamily
ZPR_RS11885, ZPR_RS11890, ZPR_RS23590, ZPR_RS11895, ZPR_RS11905 -> Mixed, incl. Acid phosphatase activity, and Susd and RagB outer membrane lipoprotein
uvrC, uvrA, ZPR_RS12110, uvrB -> Excinuclease repair complex
ZPR_RS01075, ZPR_RS01080, ZPR_RS01085, ZPR_RS01090, ZPR_RS07370, ZPR_RS07375, ZPR_RS07380, ZPR_RS07385, ZPR_RS09390, ZPR_RS10240, ZPR_RS10245, ZPR_RS10250, ZPR_RS10255, ZPR_RS10260, ZPR_RS12945, ZPR_RS12950, ZPR_RS12955, ZPR_RS12960, ZPR_RS15025, ZPR_RS22615, ZPR_RS22620, ZPR_RS15040, ZPR_RS15045, ZPR_RS15050, ZPR_RS20490, ZPR_RS20495, ZPR_RS20500, ZPR_RS20505, ZPR_RS20515, ZPR_RS20520, ZPR_RS20525, ZPR_RS20530, ZPR_RS20535, ZPR_RS23600, ZPR_RS20710, ZPR_RS20725, ZPR_RS20730, ZPR_RS20735, ZPR_RS20740, ZPR_RS20745, ZPR_RS20750, ZPR_RS22035, ZPR_RS22040, ZPR_RS22045 -> Mixed, incl. Six-hairpin glycosidase superfamily, and Coagulation factor 5/8 C-terminal domain
ZPR_RS01075, ZPR_RS01080, ZPR_RS01085, ZPR_RS01090, ZPR_RS07370, ZPR_RS07375, ZPR_RS07380, ZPR_RS07385, ZPR_RS15025, ZPR_RS22615, ZPR_RS22620, ZPR_RS15040, ZPR_RS15045, ZPR_RS15050, ZPR_RS20490, ZPR_RS20495, ZPR_RS20500, ZPR_RS20505, ZPR_RS20515, ZPR_RS20520, ZPR_RS20525, ZPR_RS20530, ZPR_RS20535, ZPR_RS23600, ZPR_RS20710, ZPR_RS20725, ZPR_RS20730, ZPR_RS20735, ZPR_RS20740, ZPR_RS20745, ZPR_RS20750, ZPR_RS22035, ZPR_RS22040, ZPR_RS22045 -> Mixed, incl. Galactose-binding-like domain superfamily, and Starch-binding associating with outer membrane
ZPR_RS20490, ZPR_RS20495, ZPR_RS20500, ZPR_RS20505, ZPR_RS20515, ZPR_RS20520, ZPR_RS20525, ZPR_RS20530, ZPR_RS20535, ZPR_RS23600, ZPR_RS20710, ZPR_RS20725, ZPR_RS20730, ZPR_RS20735, ZPR_RS20740, ZPR_RS20745, ZPR_RS20750, ZPR_RS22035, ZPR_RS22040, ZPR_RS22045 -> Mixed, incl. DUF3823, N-terminal, and Six-hairpin glycosidase superfamily
ZPR_RS20490, ZPR_RS20495, ZPR_RS20500, ZPR_RS20505, ZPR_RS20515, ZPR_RS20520, ZPR_RS20525, ZPR_RS20530, ZPR_RS20535, ZPR_RS23600, ZPR_RS22035, ZPR_RS22040, ZPR_RS22045 -> Mixed, incl. DUF3823, N-terminal, and Glycosyl hydrolases family 2, TIM barrel domain
ZPR_RS20490, ZPR_RS20515, ZPR_RS20520, ZPR_RS20525, ZPR_RS20530, ZPR_RS20535, ZPR_RS23600 -> Mixed, incl. DUF3823, N-terminal, and Alpha-L-arabinofuranosidase
ZPR_RS20725, ZPR_RS20730, ZPR_RS20735, ZPR_RS20740, ZPR_RS20745 -> Mixed, incl. SusE outer membrane protein, and Alpha-1,2-mannosidase, putative
ZPR_RS01075, ZPR_RS01080, ZPR_RS01085, ZPR_RS01090, ZPR_RS07370, ZPR_RS07375, ZPR_RS07380, ZPR_RS07385, ZPR_RS15025, ZPR_RS22615, ZPR_RS22620, ZPR_RS15040, ZPR_RS15045, ZPR_RS15050 -> Mixed, incl. Coagulation factor 5/8 C-terminal domain, and Zinc-dependent metalloprotease
ZPR_RS01075, ZPR_RS01080, ZPR_RS01085, ZPR_RS01090, ZPR_RS07370, ZPR_RS07375, ZPR_RS07380, ZPR_RS07385 -> Mixed, incl. Coagulation factor 5/8 C-terminal domain, and Domain of unknown function (DUF1735)
ZPR_RS22615, ZPR_RS22620, ZPR_RS15040, ZPR_RS15045, ZPR_RS15050 -> F5/8 type C domain, and Peptidase of plants and bacteria
ZPR_RS09390, ZPR_RS10240, ZPR_RS10245, ZPR_RS10250, ZPR_RS10255, ZPR_RS10260, ZPR_RS12945, ZPR_RS12950, ZPR_RS12955, ZPR_RS12960 -> Glycosyl hydrolase family 92, and Peptidase of plants and bacteria
ZPR_RS10240, ZPR_RS10245, ZPR_RS10250, ZPR_RS10255, ZPR_RS10260 -> Peptidase of plants and bacteria, and Alpha-1,2-mannosidase, putative
ZPR_RS01220, ZPR_RS01225, ZPR_RS01230, ZPR_RS01235, ZPR_RS01240, ZPR_RS01830, ZPR_RS22375, ZPR_RS01840, ZPR_RS01845, ZPR_RS01850, ZPR_RS01855, ZPR_RS01860, ZPR_RS01865, ZPR_RS01880, ZPR_RS01885, ZPR_RS02525, ZPR_RS02530, ZPR_RS02535, ZPR_RS02545, ZPR_RS06130, ZPR_RS06140, ZPR_RS06145, ZPR_RS06150, ZPR_RS09145, ZPR_RS10625, ZPR_RS10630, ZPR_RS10635, ZPR_RS15460, ZPR_RS15475, ZPR_RS15480, ZPR_RS16290, ZPR_RS16295, ZPR_RS16300, ZPR_RS16320, ZPR_RS16795, ZPR_RS16800, ZPR_RS16805, ZPR_RS16810, ZPR_RS16815, ZPR_RS16820, ZPR_RS16825, ZPR_RS17525, ZPR_RS17530, ZPR_4092, ZPR_RS19350, ZPR_RS19355, ZPR_RS19360, ZPR_RS22075, ZPR_RS22080, ZPR_RS22085, ZPR_RS22090, ZPR_RS22095 -> Mixed, incl. Peptidase M16, N-terminal, and SusD family
ZPR_RS01220, ZPR_RS01225, ZPR_RS01230, ZPR_RS01235, ZPR_RS01240, ZPR_RS01830, ZPR_RS22375, ZPR_RS01840, ZPR_RS01845, ZPR_RS01850, ZPR_RS01855, ZPR_RS01860, ZPR_RS01865, ZPR_RS01880, ZPR_RS01885, ZPR_RS02525, ZPR_RS02530, ZPR_RS02535, ZPR_RS02545, ZPR_RS06130, ZPR_RS06140, ZPR_RS06145, ZPR_RS06150, ZPR_RS09145, ZPR_RS10625, ZPR_RS10630, ZPR_RS10635, ZPR_RS15460, ZPR_RS15475, ZPR_RS15480, ZPR_RS16290, ZPR_RS16295, ZPR_RS16300, ZPR_RS16320, ZPR_RS16795, ZPR_RS16800, ZPR_RS16805, ZPR_RS16810, ZPR_RS16815, ZPR_RS16820, ZPR_RS16825, ZPR_4092, ZPR_RS19350, ZPR_RS19355, ZPR_RS19360 -> Mixed, incl. Peptidase M16, N-terminal, and SusD family
ZPR_RS01220, ZPR_RS01225, ZPR_RS01230, ZPR_RS01235, ZPR_RS01240, ZPR_RS01880, ZPR_RS01885, ZPR_RS02525, ZPR_RS02530, ZPR_RS02535, ZPR_RS02545, ZPR_RS06130, ZPR_RS06140, ZPR_RS06145, ZPR_RS06150, ZPR_RS09145, ZPR_RS10625, ZPR_RS10630, ZPR_RS10635, ZPR_RS15460, ZPR_RS15475, ZPR_RS15480, ZPR_RS16290, ZPR_RS16295, ZPR_RS16300, ZPR_RS16320, ZPR_RS16795, ZPR_RS16800, ZPR_RS16805, ZPR_RS16810, ZPR_RS16815, ZPR_RS16820, ZPR_RS16825, ZPR_4092, ZPR_RS19350, ZPR_RS19355, ZPR_RS19360 -> Mixed, incl. Peptidase M16, N-terminal, and SusD family
ZPR_RS01880, ZPR_RS01885, ZPR_RS02525, ZPR_RS02530, ZPR_RS02535, ZPR_RS02545, ZPR_RS06130, ZPR_RS06140, ZPR_RS06145, ZPR_RS06150, ZPR_RS09145, ZPR_RS10625, ZPR_RS10630, ZPR_RS10635, ZPR_RS15460, ZPR_RS15475, ZPR_RS15480, ZPR_RS16290, ZPR_RS16295, ZPR_RS16300, ZPR_RS16320 -> Mixed, incl. Peptidase M16, N-terminal, and SusD family
ZPR_RS01880, ZPR_RS01885, ZPR_RS02525, ZPR_RS02530, ZPR_RS02545, ZPR_RS06130, ZPR_RS06140, ZPR_RS06145, ZPR_RS06150, ZPR_RS09145, ZPR_RS15460, ZPR_RS15475, ZPR_RS15480, ZPR_RS16320 -> Mixed, incl. SusD family, and Iron coordination entity transport
ZPR_RS02525, ZPR_RS02530, ZPR_RS02545, ZPR_RS06130, ZPR_RS15475, ZPR_RS15480, ZPR_RS16320 -> Mixed, incl. Aminotransferase, class I/classII, and Starch binding
ZPR_RS01220, ZPR_RS01225, ZPR_RS01230, ZPR_RS01235, ZPR_RS01240, ZPR_RS16795, ZPR_RS16800, ZPR_RS16805, ZPR_RS16810, ZPR_RS16815, ZPR_RS16820, ZPR_RS16825 -> Mixed, incl. Calcineurin-like phosphoesterase, C-terminal, and Protein FecR, C-terminal
ZPR_RS16800, ZPR_RS16805, ZPR_RS16810, ZPR_RS16815, ZPR_RS16820 -> Mixed, incl. Peptidase M16, zinc-binding site, and Starch-binding associating with outer membrane
ZPR_RS01220, ZPR_RS01225, ZPR_RS01230, ZPR_RS01235, ZPR_RS01240 -> Mixed, incl. Calcineurin-like phosphoesterase, C-terminal, and RNA polymerase sigma-70, Bacteroidetes type
ZPR_RS01840, ZPR_RS01845, ZPR_RS01850, ZPR_RS01855, ZPR_RS01860, ZPR_RS01865 -> Mixed, incl. Secretin and TonB N terminus short domain, and Peptidase M16, zinc-binding site
ZPR_RS22075, ZPR_RS22080, ZPR_RS22085, ZPR_RS22090, ZPR_RS22095 -> Mixed, incl. Met-zincin, and Cell envelope organization
ZPR_RS06335, ZPR_RS06340, ZPR_RS06345, ZPR_RS06350, ZPR_RS06355, ZPR_RS06360, ZPR_1622, ZPR_RS07690, ZPR_RS07695, ZPR_RS07700, ZPR_RS07705, ZPR_RS13835 -> Mostly uncharacterized, incl. Domain of unknown function, and Domain of unknown function
ZPR_RS06335, ZPR_RS06340, ZPR_RS06345, ZPR_RS06350, ZPR_RS06355 -> Carboxypeptidase, and Iron coordination entity transport
ZPR_1622, ZPR_RS07690, ZPR_RS07695, ZPR_RS07700, ZPR_RS07705, ZPR_RS13835 -> Mixed, incl. Domain of unknown function, and Domain of unknown function
ZPR_RS01320, ZPR_RS09030, ZPR_RS09200, ZPR_RS09370, ZPR_RS11575, ZPR_RS11580, ZPR_RS11585, ZPR_RS11590, ZPR_RS11595, ZPR_RS11600, ZPR_RS11605, ZPR_RS11610, ZPR_RS11615, ZPR_RS11620, ZPR_RS11625, ZPR_2448, ZPR_RS11635, ZPR_RS12210, ZPR_RS13770, ZPR_RS13970, ZPR_RS14165, ZPR_RS14170, ZPR_RS14175, ZPR_RS14870, ZPR_RS16505, ZPR_RS16510, ZPR_RS16515, ZPR_RS17420, ZPR_RS17425, ZPR_RS17430, ZPR_RS17435, ZPR_3682, ZPR_RS17445, ZPR_RS18370, ZPR_RS18375, ZPR_RS19950, ZPR_RS19955, ZPR_RS19960, ZPR_RS19965, ZPR_RS19970, ZPR_RS19975, ZPR_RS21180, ZPR_RS22065, ZPR_RS22070, ZPR_RS22280 -> Mixed, incl. Gfo/Idh/MocA-like oxidoreductase, N-terminal, and Xylose isomerase-like, TIM barrel domain
ZPR_RS09200, ZPR_RS09370, ZPR_RS11575, ZPR_RS11580, ZPR_RS11585, ZPR_RS11590, ZPR_RS11595, ZPR_RS11600, ZPR_RS11605, ZPR_RS12210, ZPR_RS13770, ZPR_RS14165, ZPR_RS14170, ZPR_RS14175, ZPR_RS16505, ZPR_RS16510, ZPR_RS16515, ZPR_RS17445, ZPR_RS19950, ZPR_RS19955, ZPR_RS19960, ZPR_RS19965, ZPR_RS19970, ZPR_RS19975, ZPR_RS22065, ZPR_RS22070 -> Mixed, incl. Gfo/Idh/MocA-like oxidoreductase, N-terminal, and Xylose isomerase-like, TIM barrel domain
